A KEGG organism pathway
Organism: Hymenobacter tibetensis (Prokaryotes > Bacteria > Bacteroidota > Hymenobacter)
Derived from the reference map by orthology, which does not show that the pathway is active here.

Reaction sequence 1 (genes listed for only part of it)
(1) D-Glucose 1-phosphate => UDP-glucose. Reaction R00289. No gene is listed for this step.
(2) UDP-glucose => Amylose. UDP-glucose + Amylose <=> UDP + Amylose (R00292, EC 2.4.1.11). Catalysed by glycogen synthase: MTX78_16150.
(3) From the substrate of step 1: D-Glucose 1-phosphate => ADP-glucose. Reaction R00948. No gene is listed for this step.
(4) ADP-glucose => Amylose. ADP-glucose + Amylose <=> ADP + Amylose (R02421, EC 2.4.1.21). Catalysed by starch synthase: MTX78_00140.
(5) Amylose <=> Starch (R02110, EC 2.4.1.18). Catalysed by 1,4-alpha-glucan branching enzyme: MTX78_16145, MTX78_16710.

Reaction sequence 2
(1) Starch => D-Glucose 1-phosphate. Starch + Orthophosphate <=> Amylose + D-Glucose 1-phosphate (R02111, EC 2.4.1.1). Catalysed by glycogen phosphorylase: glgP (MTX78_22965); 4-alpha-glucanotransferase: MTX78_00365.
(2) D-Glucose 1-phosphate <=> D-Glucose 6-phosphate (R08639, EC 5.4.2.2). Catalysed by phosphoglucomutase: MTX78_15475.

Further reactions
* D-Glucose 1-phosphate => CDP-glucose. CTP + D-Glucose 1-phosphate <=> Diphosphate + CDP-glucose (R00956, EC 2.7.7.33). Catalysed by glucose-1-phosphate cytidylyltransferase: rfbF (MTX78_05345).
* D-Glucose => D-Glucose 6-phosphate. ATP + D-Glucose <=> ADP + D-Glucose 6-phosphate (R00299, EC 2.7.1.2). Catalysed by glucokinase: MTX78_23685, MTX78_24100.
* alpha,alpha-Trehalose => D-Glucose. alpha,alpha-Trehalose + H2O <=> 2 D-Glucose (R00010, EC 3.2.1.28). Catalysed by alpha,alpha-trehalase: treF (MTX78_21265).
* D-Glucose 6-phosphate <=> D-Fructose 6-phosphate (R00771, EC 5.3.1.9). Catalysed by transaldolase / glucose-6-phosphate isomerase: MTX78_07475.
* UDP-glucose + D-Glucose 6-phosphate => alpha,alpha'-Trehalose 6-phosphate. UDP-glucose + alpha-D-Glucose 6-phosphate <=> UDP + alpha,alpha'-Trehalose 6-phosphate (R02737, EC 2.4.1.15). Catalysed by trehalose 6-phosphate synthase/phosphatase: MTX78_13170.
* alpha,alpha'-Trehalose 6-phosphate => alpha,alpha-Trehalose. alpha,alpha'-Trehalose 6-phosphate + H2O <=> alpha,alpha-Trehalose + Orthophosphate (R02778, EC 3.1.3.12). Catalysed by trehalose 6-phosphate synthase/phosphatase: MTX78_13170.
* Cellobiose => D-Glucose. Cellobiose + H2O <=> 2 D-Glucose (R00306, EC 3.2.1.21). Catalysed by beta-glucosidase: MTX78_04730, bglX (MTX78_06460), MTX78_08875, MTX78_10915, MTX78_16970, MTX78_02175; beta-glucosidase: MTX78_12605.
* Cellulose => Cellodextrin. Cellulose + H2O <=> Cellulose + Cellodextrin (R11307, EC 3.2.1.4). Catalysed by endoglucanase: MTX78_11060, MTX78_12895, MTX78_16550, MTX78_16555.
* Cellodextrin => Cellobiose + D-Glucose. Cellodextrin + (n-2) H2O <=> (n-2) D-Glucose + Cellobiose (R02887, EC 3.2.1.21). Catalysed by beta-glucosidase: MTX78_04730, bglX, MTX78_08875, MTX78_10915, MTX78_16970, MTX78_02175; beta-glucosidase: MTX78_12605.
* Cellodextrin <=> Cellobiose (R11308, EC 3.2.1.4). Catalysed by endoglucanase: MTX78_11060, MTX78_12895, MTX78_16550, MTX78_16555.
* Starch => D-Glucose. Starch + H2O <=> D-Glucose + Starch (R01790, EC 3.2.1.3). Catalysed by glucan 1,4-alpha-glucosidase: MTX78_11920.
* Maltose => D-Glucose. Maltose + H2O <=> 2 D-Glucose (R00028, EC 3.2.1.20). Catalysed by alpha-glucosidase: MTX78_16690, MTX78_02180.
* Maltose => D-Glucose + Amylose. Amylose + n D-Glucose <=> n Maltose (R05196, EC 2.4.1.25). Catalysed by 4-alpha-glucanotransferase: MTX78_00365.
* Dextrin => D-Glucose. Dextrin + H2O <=> D-Glucose + Dextrin (R01791, EC 3.2.1.10, 3.2.1.3). Catalysed by oligo-1,6-glucosidase: MTX78_01075; glucan 1,4-alpha-glucosidase: MTX78_11920.
* Sucrose => D-Glucose + D-Fructose. Sucrose + H2O <=> D-Fructose + D-Glucose (R00801, EC 3.2.1.10, 3.2.1.20, 3.2.1.26). Catalysed by oligo-1,6-glucosidase: MTX78_01075; alpha-glucosidase: MTX78_16690, MTX78_02180; beta-fructofuranosidase: MTX78_07180.
* D-Fructose => D-Fructose 6-phosphate. ATP + D-Fructose <=> ADP + D-Fructose 6-phosphate (R00760, EC 2.7.1.4). Catalysed by fructokinase: MTX78_07190, MTX78_11080, MTX78_17990, MTX78_01090.
* Sucrose 6-phosphate => D-Fructose + D-Glucose 6-phosphate. Sucrose 6-phosphate + H2O <=> D-Fructose + D-Glucose 6-phosphate (R03921, EC 3.2.1.26). Catalysed by beta-fructofuranosidase: MTX78_07180.
* Isomaltose => D-Glucose. Isomaltose + H2O <=> alpha-D-Glucose + D-Glucose (R01718, EC 3.2.1.10). Catalysed by oligo-1,6-glucosidase: MTX78_01075.
* beta-D-Glucoside => D-Glucose. beta-D-Glucoside + H2O <=> D-Glucose + ROH (R03527, EC 3.2.1.21). Catalysed by beta-glucosidase: MTX78_04730, bglX, MTX78_08875, MTX78_10915, MTX78_16970, MTX78_02175; beta-glucosidase: MTX78_12605.

This pathway is Starch and sucrose metabolism - Hymenobacter tibetensis.
KEGG pathway htb00500
Class: Metabolism > Carbohydrate metabolism
